Pathway: Fatty acid biosynthesis - Parvibaculum lavamentivorans
KEGG pathway pla00061
Organism: Parvibaculum lavamentivorans (Prokaryotes > Bacteria > Alphaproteobacteria > Parvibaculum)
Projected from a reference pathway through KEGG orthologs, so not all of it need apply to this organism.
Class: Metabolism > Lipid metabolism

## Fatty acid biosynthesis, elongation (module M00083, complete in this genome)
1) Acetyl-[acyl-carrier protein] + Malonyl-[acyl-carrier protein] => Acetoacetyl-[acp]. Acetyl-[acyl-carrier protein] + Malonyl-[acyl-carrier protein] <=> Acetoacetyl-[acp] + CO2 + Acyl-carrier protein (R04355, EC 2.3.1.179, 2.3.1.41). Catalysed by 3-oxoacyl-[acyl-carrier-protein] synthase I: Plav_1499, Plav_3635; 3-oxoacyl-[acyl-carrier-protein] synthase II: Plav_1502, Plav_3357.
2) Acetoacetyl-[acp] <=> (3R)-3-Hydroxybutanoyl-[acyl-carrier protein]. (3R)-3-Hydroxybutanoyl-[acyl-carrier protein] + NADP+ <=> Acetoacetyl-[acp] + NADPH + H+ (R04533, EC 1.1.1.100). Catalysed by 3-oxoacyl-[acyl-carrier protein] reductase: Plav_0130, Plav_0158, Plav_0371, Plav_0483, Plav_0559, Plav_1501, Plav_1519, Plav_3359.
3) (3R)-3-Hydroxybutanoyl-[acyl-carrier protein] <=> But-2-enoyl-[acyl-carrier protein]. (3R)-3-Hydroxybutanoyl-[acyl-carrier protein] <=> But-2-enoyl-[acyl-carrier protein] + H2O (R04428, EC 4.2.1.59). Catalysed by 3-hydroxyacyl-[acyl-carrier protein] dehydratase / trans-2-decenoyl-[acyl-carrier protein] isomerase: Plav_3636; 3-hydroxyacyl-[acyl-carrier-protein] dehydratase: Plav_3185.
4) But-2-enoyl-[acyl-carrier protein] <=> Butyryl-[acp]. Butyryl-[acp] + NAD+ <=> But-2-enoyl-[acyl-carrier protein] + NADH + H+ (R04429, EC 1.3.1.9). Catalysed by enoyl-[acyl-carrier protein] reductase I: Plav_0786, Plav_3634; enoyl-[acyl-carrier protein] reductase II: Plav_0580, Plav_0758. Alternatively: Butyryl-[acp] + NADP+ <=> But-2-enoyl-[acyl-carrier protein] + NADPH + H+ (R04430, EC 1.3.1.10). Catalysed by enoyl-[acyl-carrier protein] reductase I: Plav_0786, Plav_3634.
5) Butyryl-[acp] + Malonyl-[acyl-carrier protein] => 3-Oxohexanoyl-[acp]. Butyryl-[acp] + Malonyl-[acyl-carrier protein] <=> 3-Oxohexanoyl-[acp] + CO2 + Acyl-carrier protein (R04952, EC 2.3.1.179, 2.3.1.41). Catalysed by 3-oxoacyl-[acyl-carrier-protein] synthase I: Plav_1499, Plav_3635; 3-oxoacyl-[acyl-carrier-protein] synthase II: Plav_1502, Plav_3357.
6) 3-Oxohexanoyl-[acp] <=> (3R)-3-Hydroxyhexanoyl-[acyl-carrier protein]. (3R)-3-Hydroxyhexanoyl-[acyl-carrier protein] + NADP+ <=> 3-Oxohexanoyl-[acp] + NADPH + H+ (R04953, EC 1.1.1.100). Catalysed by 3-oxoacyl-[acyl-carrier protein] reductase: Plav_0130, Plav_0158, Plav_0371, Plav_0483, Plav_0559, Plav_1501, Plav_1519, Plav_3359.
7) (3R)-3-Hydroxyhexanoyl-[acyl-carrier protein] <=> trans-Hex-2-enoyl-[acp]. (3R)-3-Hydroxyhexanoyl-[acyl-carrier protein] <=> trans-Hex-2-enoyl-[acp] + H2O (R04954, EC 4.2.1.59). Catalysed by 3-hydroxyacyl-[acyl-carrier protein] dehydratase / trans-2-decenoyl-[acyl-carrier protein] isomerase: Plav_3636; 3-hydroxyacyl-[acyl-carrier-protein] dehydratase: Plav_3185.
8) trans-Hex-2-enoyl-[acp] <=> Hexanoyl-[acp]. Hexanoyl-[acp] + NAD+ <=> trans-Hex-2-enoyl-[acp] + NADH + H+ (R04955, EC 1.3.1.9). Catalysed by enoyl-[acyl-carrier protein] reductase I: Plav_0786, Plav_3634; enoyl-[acyl-carrier protein] reductase II: Plav_0580, Plav_0758. Alternatively: Hexanoyl-[acp] + NADP+ <=> trans-Hex-2-enoyl-[acp] + NADPH + H+ (R04956, EC 1.3.1.10). Catalysed by enoyl-[acyl-carrier protein] reductase I: Plav_0786, Plav_3634.
9) Hexanoyl-[acp] + Malonyl-[acyl-carrier protein] => 3-Oxooctanoyl-[acp]. Hexanoyl-[acp] + Malonyl-[acyl-carrier protein] <=> 3-Oxooctanoyl-[acp] + CO2 + Acyl-carrier protein (R04957, EC 2.3.1.179, 2.3.1.41). Catalysed by 3-oxoacyl-[acyl-carrier-protein] synthase I: Plav_1499, Plav_3635; 3-oxoacyl-[acyl-carrier-protein] synthase II: Plav_1502, Plav_3357.
10) 3-Oxooctanoyl-[acp] <=> (3R)-3-Hydroxyoctanoyl-[acyl-carrier protein]. (3R)-3-Hydroxyoctanoyl-[acyl-carrier protein] + NADP+ <=> 3-Oxooctanoyl-[acp] + NADPH + H+ (R04536, EC 1.1.1.100). Catalysed by 3-oxoacyl-[acyl-carrier protein] reductase: Plav_0130, Plav_0158, Plav_0371, Plav_0483, Plav_0559, Plav_1501, Plav_1519, Plav_3359.
11) (3R)-3-Hydroxyoctanoyl-[acyl-carrier protein] <=> trans-Oct-2-enoyl-[acp]. (3R)-3-Hydroxyoctanoyl-[acyl-carrier protein] <=> trans-Oct-2-enoyl-[acp] + H2O (R04537, EC 4.2.1.59). Catalysed by 3-hydroxyacyl-[acyl-carrier protein] dehydratase / trans-2-decenoyl-[acyl-carrier protein] isomerase: Plav_3636; 3-hydroxyacyl-[acyl-carrier-protein] dehydratase: Plav_3185.
12) trans-Oct-2-enoyl-[acp] <=> Octanoyl-[acp]. Octanoyl-[acp] + NAD+ <=> trans-Oct-2-enoyl-[acp] + NADH + H+ (R04958, EC 1.3.1.9). Catalysed by enoyl-[acyl-carrier protein] reductase I: Plav_0786, Plav_3634; enoyl-[acyl-carrier protein] reductase II: Plav_0580, Plav_0758. Alternatively: Octanoyl-[acp] + NADP+ <=> trans-Oct-2-enoyl-[acp] + NADPH + H+ (R04959, EC 1.3.1.10). Catalysed by enoyl-[acyl-carrier protein] reductase I: Plav_0786, Plav_3634.
13) Octanoyl-[acp] + Malonyl-[acyl-carrier protein] => 3-Oxodecanoyl-[acp]. Octanoyl-[acp] + Malonyl-[acyl-carrier protein] <=> 3-Oxodecanoyl-[acp] + CO2 + Acyl-carrier protein (R04960, EC 2.3.1.179, 2.3.1.41). Catalysed by 3-oxoacyl-[acyl-carrier-protein] synthase I: Plav_1499, Plav_3635; 3-oxoacyl-[acyl-carrier-protein] synthase II: Plav_1502, Plav_3357.
14) 3-Oxodecanoyl-[acp] <=> (3R)-3-Hydroxydecanoyl-[acyl-carrier protein]. (3R)-3-Hydroxydecanoyl-[acyl-carrier protein] + NADP+ <=> 3-Oxodecanoyl-[acp] + NADPH (R04534, EC 1.1.1.100). Catalysed by 3-oxoacyl-[acyl-carrier protein] reductase: Plav_0130, Plav_0158, Plav_0371, Plav_0483, Plav_0559, Plav_1501, Plav_1519, Plav_3359.
15) (3R)-3-Hydroxydecanoyl-[acyl-carrier protein] <=> trans-Dec-2-enoyl-[acp]. (3R)-3-Hydroxydecanoyl-[acyl-carrier protein] <=> trans-Dec-2-enoyl-[acp] + H2O (R04535, EC 4.2.1.59). Catalysed by 3-hydroxyacyl-[acyl-carrier protein] dehydratase / trans-2-decenoyl-[acyl-carrier protein] isomerase: Plav_3636; 3-hydroxyacyl-[acyl-carrier-protein] dehydratase: Plav_3185.
16) trans-Dec-2-enoyl-[acp] <=> Decanoyl-[acp]. Decanoyl-[acp] + NAD+ <=> trans-Dec-2-enoyl-[acp] + NADH + H+ (R04961, EC 1.3.1.9). Catalysed by enoyl-[acyl-carrier protein] reductase I: Plav_0786, Plav_3634; enoyl-[acyl-carrier protein] reductase II: Plav_0580, Plav_0758. Alternatively: Decanoyl-[acp] + NADP+ <=> trans-Dec-2-enoyl-[acp] + NADPH + H+ (R04962, EC 1.3.1.10). Catalysed by enoyl-[acyl-carrier protein] reductase I: Plav_0786, Plav_3634.
17) Decanoyl-[acp] + Malonyl-[acyl-carrier protein] => 3-Oxododecanoyl-[acp]. Decanoyl-[acp] + Malonyl-[acyl-carrier protein] <=> 3-Oxododecanoyl-[acp] + CO2 + Acyl-carrier protein (R04963, EC 2.3.1.179, 2.3.1.41). Catalysed by 3-oxoacyl-[acyl-carrier-protein] synthase I: Plav_1499, Plav_3635; 3-oxoacyl-[acyl-carrier-protein] synthase II: Plav_1502, Plav_3357.
18) 3-Oxododecanoyl-[acp] <=> (3R)-3-Hydroxydodecanoyl-[acyl-carrier protein]. (3R)-3-Hydroxydodecanoyl-[acyl-carrier protein] + NADP+ <=> 3-Oxododecanoyl-[acp] + NADPH + H+ (R04964, EC 1.1.1.100). Catalysed by 3-oxoacyl-[acyl-carrier protein] reductase: Plav_0130, Plav_0158, Plav_0371, Plav_0483, Plav_0559, Plav_1501, Plav_1519, Plav_3359.
19) (3R)-3-Hydroxydodecanoyl-[acyl-carrier protein] <=> trans-Dodec-2-enoyl-[acp]. (3R)-3-Hydroxydodecanoyl-[acyl-carrier protein] <=> trans-Dodec-2-enoyl-[acp] + H2O (R04965, EC 4.2.1.59). Catalysed by 3-hydroxyacyl-[acyl-carrier protein] dehydratase / trans-2-decenoyl-[acyl-carrier protein] isomerase: Plav_3636; 3-hydroxyacyl-[acyl-carrier-protein] dehydratase: Plav_3185.
20) trans-Dodec-2-enoyl-[acp] <=> Dodecanoyl-[acyl-carrier protein]. Dodecanoyl-[acyl-carrier protein] + NAD+ <=> trans-Dodec-2-enoyl-[acp] + NADH + H+ (R04724, EC 1.3.1.9). Catalysed by enoyl-[acyl-carrier protein] reductase I: Plav_0786, Plav_3634; enoyl-[acyl-carrier protein] reductase II: Plav_0580, Plav_0758. Alternatively: Dodecanoyl-[acyl-carrier protein] + NADP+ <=> trans-Dodec-2-enoyl-[acp] + NADPH + H+ (R04725, EC 1.3.1.10). Catalysed by enoyl-[acyl-carrier protein] reductase I: Plav_0786, Plav_3634.
21) Dodecanoyl-[acyl-carrier protein] + Malonyl-[acyl-carrier protein] => 3-Oxotetradecanoyl-[acp]. Dodecanoyl-[acyl-carrier protein] + Malonyl-[acyl-carrier protein] <=> 3-Oxotetradecanoyl-[acp] + CO2 + Acyl-carrier protein (R04726, EC 2.3.1.179, 2.3.1.41). Catalysed by 3-oxoacyl-[acyl-carrier-protein] synthase I: Plav_1499, Plav_3635; 3-oxoacyl-[acyl-carrier-protein] synthase II: Plav_1502, Plav_3357.
22) 3-Oxotetradecanoyl-[acp] <=> (3R)-3-Hydroxytetradecanoyl-[acyl-carrier protein]. (3R)-3-Hydroxytetradecanoyl-[acyl-carrier protein] + NADP+ <=> 3-Oxotetradecanoyl-[acp] + NADPH + H+ (R04566, EC 1.1.1.100). Catalysed by 3-oxoacyl-[acyl-carrier protein] reductase: Plav_0130, Plav_0158, Plav_0371, Plav_0483, Plav_0559, Plav_1501, Plav_1519, Plav_3359.
23) (3R)-3-Hydroxytetradecanoyl-[acyl-carrier protein] <=> trans-Tetradec-2-enoyl-[acp]. (3R)-3-Hydroxytetradecanoyl-[acyl-carrier protein] <=> trans-Tetradec-2-enoyl-[acp] + H2O (R04568, EC 4.2.1.59). Catalysed by 3-hydroxyacyl-[acyl-carrier protein] dehydratase / trans-2-decenoyl-[acyl-carrier protein] isomerase: Plav_3636; 3-hydroxyacyl-[acyl-carrier-protein] dehydratase: Plav_3185.
24) trans-Tetradec-2-enoyl-[acp] <=> Tetradecanoyl-[acp]. Tetradecanoyl-[acp] + NAD+ <=> trans-Tetradec-2-enoyl-[acp] + NADH + H+ (R04966, EC 1.3.1.9). Catalysed by enoyl-[acyl-carrier protein] reductase I: Plav_0786, Plav_3634; enoyl-[acyl-carrier protein] reductase II: Plav_0580, Plav_0758. Alternatively: Tetradecanoyl-[acp] + NADP+ <=> trans-Tetradec-2-enoyl-[acp] + NADPH + H+ (R04967, EC 1.3.1.10). Catalysed by enoyl-[acyl-carrier protein] reductase I: Plav_0786, Plav_3634.
25) Tetradecanoyl-[acp] + Malonyl-[acyl-carrier protein] => 3-Oxohexadecanoyl-[acp]. Tetradecanoyl-[acp] + Malonyl-[acyl-carrier protein] <=> 3-Oxohexadecanoyl-[acp] + CO2 + Acyl-carrier protein (R04968, EC 2.3.1.179, 2.3.1.41). Catalysed by 3-oxoacyl-[acyl-carrier-protein] synthase I: Plav_1499, Plav_3635; 3-oxoacyl-[acyl-carrier-protein] synthase II: Plav_1502, Plav_3357.
26) 3-Oxohexadecanoyl-[acp] <=> (3R)-3-Hydroxypalmitoyl-[acyl-carrier protein]. (3R)-3-Hydroxypalmitoyl-[acyl-carrier protein] + NADP+ <=> 3-Oxohexadecanoyl-[acp] + NADPH + H+ (R04543, EC 1.1.1.100). Catalysed by 3-oxoacyl-[acyl-carrier protein] reductase: Plav_0130, Plav_0158, Plav_0371, Plav_0483, Plav_0559, Plav_1501, Plav_1519, Plav_3359.
27) (3R)-3-Hydroxypalmitoyl-[acyl-carrier protein] <=> trans-Hexadec-2-enoyl-[acp]. (3R)-3-Hydroxypalmitoyl-[acyl-carrier protein] <=> trans-Hexadec-2-enoyl-[acp] + H2O (R04544, EC 4.2.1.59). Catalysed by 3-hydroxyacyl-[acyl-carrier protein] dehydratase / trans-2-decenoyl-[acyl-carrier protein] isomerase: Plav_3636; 3-hydroxyacyl-[acyl-carrier-protein] dehydratase: Plav_3185.
28) trans-Hexadec-2-enoyl-[acp] <=> Hexadecanoyl-[acp]. Hexadecanoyl-[acp] + NAD+ <=> trans-Hexadec-2-enoyl-[acp] + NADH + H+ (R04969, EC 1.3.1.9). Catalysed by enoyl-[acyl-carrier protein] reductase I: Plav_0786, Plav_3634; enoyl-[acyl-carrier protein] reductase II: Plav_0580, Plav_0758. Alternatively: Hexadecanoyl-[acp] + NADP+ <=> trans-Hexadec-2-enoyl-[acp] + NADPH + H+ (R04970, EC 1.3.1.10). Catalysed by enoyl-[acyl-carrier protein] reductase I: Plav_0786, Plav_3634.

## Fatty acid biosynthesis, initiation (module M00082, complete in this genome)
1) Acetyl-CoA <=> Malonyl-CoA. ATP + Acetyl-CoA + HCO3- <=> ADP + Orthophosphate + Malonyl-CoA (R00742, EC 6.4.1.2). Catalysed by acetyl-CoA carboxylase, biotin carboxylase subunit: Plav_3292; acetyl-CoA carboxylase carboxyl transferase subunit alpha: Plav_1724; acetyl-CoA carboxylase carboxyl transferase subunit beta: Plav_0141; acetyl-CoA carboxylase biotin carboxyl carrier protein: Plav_2982, Plav_3291.
2) Malonyl-CoA => Malonyl-[acyl-carrier protein]. Malonyl-CoA + Acyl-carrier protein <=> CoA + Malonyl-[acyl-carrier protein] (R01626, EC 2.3.1.39). Catalysed by [acyl-carrier-protein] S-malonyltransferase: Plav_3360.
3) From the substrate of step 1: Acetyl-CoA => Acetyl-[acyl-carrier protein]. Reaction R01624. No gene is listed for this step.
4) Acetyl-[acyl-carrier protein] + Malonyl-[acyl-carrier protein] => Acetoacetyl-[acp]. Reaction R04355 (Plav_1499, Plav_3635, Plav_1502, Plav_3357), as in step 1 of module M00083.
* Alternative to steps 3-4: Acetyl-CoA + Malonyl-[acyl-carrier protein] => Acetoacetyl-[acp]. Acetyl-CoA + Malonyl-[acyl-carrier protein] <=> Acetoacetyl-[acp] + CoA + CO2 (R10707, EC 2.3.1.180). Catalysed by 3-oxoacyl-[acyl-carrier-protein] synthase III: Plav_2923.

## Further reactions
* Hexadecanoic acid => Palmitoyl-CoA. ATP + Hexadecanoic acid + CoA <=> AMP + Palmitoyl-CoA + Diphosphate (R01280, EC 6.2.1.3). Catalysed by long-chain-fatty-acid---CoA ligase: Plav_0570, Plav_0804.
* Acyl-[acyl-carrier protein] + Malonyl-[acyl-carrier protein] => 3-Oxoacyl-[acyl-carrier protein]. Acyl-[acyl-carrier protein] + Malonyl-[acyl-carrier protein] <=> 3-Oxoacyl-[acyl-carrier protein] + CO2 + Acyl-carrier protein (R02768, EC 2.3.1.179, 2.3.1.41). Catalysed by 3-oxoacyl-[acyl-carrier-protein] synthase I: Plav_1499, Plav_3635; 3-oxoacyl-[acyl-carrier-protein] synthase II: Plav_1502, Plav_3357.
* 3-Oxoacyl-[acyl-carrier protein] <=> (3R)-3-Hydroxyacyl-[acyl-carrier protein]. (3R)-3-Hydroxyacyl-[acyl-carrier protein] + NADP+ <=> 3-Oxoacyl-[acyl-carrier protein] + NADPH + H+ (R02767, EC 1.1.1.100). Catalysed by 3-oxoacyl-[acyl-carrier protein] reductase: Plav_0130, Plav_0158, Plav_0371, Plav_0483, Plav_0559, Plav_1501, Plav_1519, Plav_3359.
* (3R)-3-Hydroxyacyl-[acyl-carrier protein] <=> trans-2,3-Dehydroacyl-[acyl-carrier protein]. (3R)-3-Hydroxyacyl-[acyl-carrier protein] <=> trans-2,3-Dehydroacyl-[acyl-carrier protein] + H2O (R10208, EC 4.2.1.59). Catalysed by 3-hydroxyacyl-[acyl-carrier protein] dehydratase / trans-2-decenoyl-[acyl-carrier protein] isomerase: Plav_3636; 3-hydroxyacyl-[acyl-carrier-protein] dehydratase: Plav_3185.
* trans-2,3-Dehydroacyl-[acyl-carrier protein] <=> Acyl-[acyl-carrier protein]. Acyl-[acyl-carrier protein] + NAD+ <=> trans-2,3-Dehydroacyl-[acyl-carrier protein] + NADH + H+ (R01403, EC 1.3.1.9). Catalysed by enoyl-[acyl-carrier protein] reductase I: Plav_0786, Plav_3634; enoyl-[acyl-carrier protein] reductase II: Plav_0580, Plav_0758.
* trans-2,3-Dehydroacyl-[acyl-carrier protein] <=> Acyl-[acyl-carrier protein]. Acyl-[acyl-carrier protein] + NADP+ <=> trans-2,3-Dehydroacyl-[acyl-carrier protein] + NADPH + H+ (R01404, EC 1.3.1.10). Catalysed by enoyl-[acyl-carrier protein] reductase I: Plav_0786, Plav_3634.
* Hexadecanoyl-[acp] + Malonyl-[acyl-carrier protein] => 3-Oxostearoyl-[acp]. Hexadecanoyl-[acp] + Malonyl-[acyl-carrier protein] <=> 3-Oxostearoyl-[acp] + Acyl-carrier protein + CO2 (R07762, EC 2.3.1.179, 2.3.1.41). Catalysed by 3-oxoacyl-[acyl-carrier-protein] synthase I: Plav_1499, Plav_3635; 3-oxoacyl-[acyl-carrier-protein] synthase II: Plav_1502, Plav_3357.
* 3-Oxostearoyl-[acp] <=> (3R)-3-Hydroxyoctadecanoyl-[acyl-carrier protein]. 3-Oxostearoyl-[acp] + NADPH + H+ <=> (3R)-3-Hydroxyoctadecanoyl-[acyl-carrier protein] + NADP+ (R07763, EC 1.1.1.100). Catalysed by 3-oxoacyl-[acyl-carrier protein] reductase: Plav_0130, Plav_0158, Plav_0371, Plav_0483, Plav_0559, Plav_1501, Plav_1519, Plav_3359.
* (3R)-3-Hydroxyoctadecanoyl-[acyl-carrier protein] <=> (2E)-Octadecenoyl-[acp]. (3R)-3-Hydroxyoctadecanoyl-[acyl-carrier protein] <=> (2E)-Octadecenoyl-[acp] + H2O (R07764, EC 2.3.1.-, 4.2.1.-). Catalysed by 3-hydroxyacyl-[acyl-carrier-protein] dehydratase: Plav_3185.
* (2E)-Octadecenoyl-[acp] <=> Octadecanoyl-[acyl-carrier protein]. (2E)-Octadecenoyl-[acp] + NADH + H+ <=> Octadecanoyl-[acyl-carrier protein] + NAD+ (R07765, EC 1.3.1.9). Catalysed by enoyl-[acyl-carrier protein] reductase I: Plav_0786, Plav_3634; enoyl-[acyl-carrier protein] reductase II: Plav_0580, Plav_0758.
* trans-Dec-2-enoyl-[acp] <=> cis-Dec-3-enoyl-[acp] (R07639, EC 5.3.3.14). Catalysed by 3-hydroxyacyl-[acyl-carrier protein] dehydratase / trans-2-decenoyl-[acyl-carrier protein] isomerase: Plav_3636.
* Long-chain fatty acid => Long-chain acyl-CoA. ATP + Long-chain fatty acid + CoA <=> AMP + Diphosphate + Long-chain acyl-CoA (R00390, EC 6.2.1.3). Catalysed by long-chain-fatty-acid---CoA ligase: Plav_0570, Plav_0804.

## Other genes on the map
* Plav_1488: acyl carrier protein [K02078]
* Plav_1489: phosphopantetheine-binding [K02078]
* Plav_3358: acyl carrier protein [K02078]

## Modules complete in this genome
* beta-Oxidation, acyl-CoA synthesis (M00086)
* Fatty acid biosynthesis, initiation (M00082)
* Fatty acid biosynthesis, elongation (M00083)
